Organism: Polynucleobacter hirudinilacicola. Proteins placed by automatic annotation (unreviewed entries).

Sub-pathway: FMN from riboflavin (ATP route)
Step 1 of 1: riboflavin kinase (EC 2.7.1.26); FAD synthase (EC 2.7.7.2). Genes: B6A14_05400 (A0A210RW59)
  riboflavin + ATP = FMN + ADP + H(+) [RHEA:14357]
  FMN + ATP + H(+) = FAD + diphosphate [RHEA:17237]

Pathway: FMN biosynthesis (cofactor biosynthesis) in Polynucleobacter hirudinilacicola.
